# Glycolysis / Gluconeogenesis - Paenibacillus polysaccharolyticus WG01
KEGG pathway ppos00010
Organism: Paenibacillus polysaccharolyticus WG01
Genes are placed on KEGG's reference pathway by orthology. The organism may not use every step.
Only part of this genome's gene assignments is listed here.
Class: Metabolism > Carbohydrate metabolism

## Reactions
Glycerone phosphate <=> D-Glyceraldehyde 3-phosphate. D-Glyceraldehyde 3-phosphate <=> Glycerone phosphate (R01015, EC 5.3.1.1). Catalysed by triosephosphate isomerase (TIM): tpiA (ACBP56_01640).
Phosphoenolpyruvate => Pyruvate. ATP + Pyruvate <=> ADP + Phosphoenolpyruvate (R00200, EC 2.7.1.40). Catalysed by pyruvate kinase: pyk_1 (ACBP56_02830), pyk_2 (ACBP56_18240).
Pyruvate + Thiamin diphosphate => 2-(alpha-Hydroxyethyl)thiamine diphosphate. Pyruvate + Thiamin diphosphate <=> 2-(alpha-Hydroxyethyl)thiamine diphosphate + CO2 (R00014, EC 1.2.4.1). Catalysed by pyruvate dehydrogenase E1 component subunit beta: pdhB (ACBP56_32230).
2-(alpha-Hydroxyethyl)thiamine diphosphate + Enzyme N6-(lipoyl)lysine <=> [Dihydrolipoyllysine-residue acetyltransferase] S-acetyldihydrolipoyllysine + Thiamin diphosphate (R03270, EC 1.2.4.1). Catalysed by pyruvate dehydrogenase E1 component subunit beta: pdhB.
Acetate => Acetyl-CoA. ATP + Acetate + CoA <=> AMP + Diphosphate + Acetyl-CoA (R00235, EC 6.2.1.1). Catalysed by acetyl-CoA synthetase: acsA (ACBP56_38090).
